# Neuroactive ligand signaling - Oncorhynchus kisutch (coho salmon) (part 2 of 2)
KEGG pathway oki04082
Organism: Oncorhynchus kisutch (coho salmon) (Eukaryotes > Animals > Fishes > other Teleostei)
Derived from the reference map by orthology, which does not show that the pathway is active here.

Genes:
  109881128: adenylate cyclase 2 [K08042; EC 4.6.1.1]
  109881191: proopiomelanocortin [K05228]
  gabra5 (109881192): gamma-aminobutyric acid receptor subunit alpha-5 [K05175]
  109881256: guanine nucleotide-binding protein subunit beta-4 [K04538]
  109881364: adenylate cyclase 7 [K08047; EC 4.6.1.1]
  109881371: P2Y purinoceptor 13 isoform X1 [K08388]
  109881374: P2Y purinoceptor 14-like [K08388]
  109881377: P2Y purinoceptor 12 [K04298]
  109881616: alpha-2B adrenergic receptor-like [K04139]
  109881645: metabotropic glutamate receptor 5-like [K04604]
  109881656: adenylate cyclase 7 [K08047; EC 4.6.1.1]
  109881663: 5-hydroxytryptamine receptor 7 [K04163]
  109881685: 5-hydroxytryptamine receptor 2C [K04157]
  109881896: P2Y purinoceptor 1 [K04270]
  109881906: adenylate cyclase 8 [K08048; EC 4.6.1.1]
  pomca (109882172): proopiomelanocortin [K05228]
  109882231: substance-P receptor-like [K04222]
  109882282: muscarinic acetylcholine receptor M5-like [K04133]
  109882440: guanine nucleotide-binding protein G(o) subunit alpha [K04534]
  slc6a1b (109882671): sodium- and chloride-dependent GABA transporter 1 [K05034]
  109882700: metabotropic glutamate receptor 7-like [K04609]
  grm5a (109882914): metabotropic glutamate receptor 5-like [K04604]
  slc6a11b (109882921): sodium- and chloride-dependent GABA transporter 3 [K05044]
  109882999: agouti related protein [K05231]
  109883100: choline O-acetyltransferase [K00623; EC 2.3.1.6]
  gabrb2a (109883190): gamma-aminobutyric acid receptor subunit beta-2-like isoform X1 [K05181]
  109883288: MFS transporter, ACS family, solute carrier family 17 (sodium-dependent inorganic phosphate cotransporter), member 9 [K12303]
  109883781: glycine receptor subunit beta [K05196]
  109884087: MFS transporter, DHA1 family, solute carrier family 18 (vesicular acetylcholine transporter), member A3 [K14636]
  grin1b (109884114): glutamate receptor ionotropic, NMDA 1 isoform X2 [K05208]
  109884250: glutamate receptor 4-like isoform X1 [K05200]
  grik1a (109884358): LOW QUALITY PROTEIN: glutamate receptor ionotropic, kainate 1-like [K05201]
  109884513: LOW QUALITY PROTEIN: glutamate receptor ionotropic, NMDA 2B-like [K05210]
  109884584: guanine nucleotide-binding protein G(T) subunit gamma-T1 [K04548]
  109884612: P2Y purinoceptor 1-like [K04270]
  hrh1 (109884680): histamine H1 receptor [K04149]
  gabrb3 (109884698): gamma-aminobutyric acid receptor subunit beta-3 [K05181]
  109884708: neuromedin-K receptor-like [K04224]
  109884757: alpha-2C adrenergic receptor-like [K04140]
  109884856: guanine nucleotide-binding protein G(olf) subunit alpha [K04633]
  109884894: 1-phosphatidylinositol 4,5-bisphosphate phosphodiesterase beta-1-like [K05858; EC 3.1.4.11]
  109884997: glutamate receptor 2-like isoform X1 [K05198]
  109885086: guanine nucleotide-binding protein subunit beta-5 [K04539]
  chrm4a (109885336): muscarinic acetylcholine receptor M4 [K04132]
  109885449: solute carrier family 6 (neurotransmitter transporter, dopamine) member 3 [K05036]
  109885529: gamma-aminobutyric acid type B receptor subunit 1 [K04615]
  109885612: neuronal acetylcholine receptor subunit alpha-3-like isoform X1 [K04808]
  109885613: neuronal acetylcholine receptor subunit alpha-3-like isoform X1 [K04808]
  109885631: histamine H1 receptor-like [K04149]
  htr4 (109885645): 5-hydroxytryptamine receptor 4 isoform X1 [K04160]
  109885770: neuronal acetylcholine receptor subunit beta-2-like [K04813]
  109885838: solute carrier family 5 (high affinity choline transporter), member 7 [K14387]
  109885854: solute carrier family 5 (high affinity choline transporter), member 7 [K14387]
  109885855: solute carrier family 5 (high affinity choline transporter), member 7 [K14387]
  109886055: glycine receptor subunit beta [K05196]
  109886088: guanine nucleotide-binding protein G(olf) subunit alpha [K04633]
  109886126: solute carrier family 5 (high affinity choline transporter), member 7 [K14387]
  109886127: solute carrier family 5 (high affinity choline transporter), member 7 [K14387]
  slc6a1l (109886333): solute carrier family 6 (neurotransmitter transporter, GABA) member 1 [K05034]
  109886387: LOW QUALITY PROTEIN: 1-phosphatidylinositol 4,5-bisphosphate phosphodiesterase beta-3-like [K05858; EC 3.1.4.11]
  109886672: guanine nucleotide-binding protein G(I)/G(S)/G(O) subunit gamma-5 [K04542]
  109886787: protein kinase C beta type-like [K19663; EC 2.7.11.13]
  109886804: cAMP-dependent protein kinase catalytic subunit alpha-like [K04345; EC 2.7.11.11]
  adora1b (109886965): adenosine receptor A1-like [K04265]
  adcy1a (109886998): adenylate cyclase 1 [K08041; EC 4.6.1.1]
  109887026: neuronal acetylcholine receptor subunit alpha-3-like isoform X1 [K04805]
  109887039: guanine nucleotide-binding protein G(I)/G(S)/G(O) subunit gamma-13 [K04547]
  109887041: guanine nucleotide-binding protein G(I)/G(S)/G(O) subunit gamma-13 [K04547]
  109887340: glutamate receptor ionotropic, NMDA 2D [K05212]
  109887382: neuronal acetylcholine receptor subunit beta-4-like [K04815]
  109887424: glutamate receptor ionotropic, NMDA 2C-like [K05211]
  109887431: LOW QUALITY PROTEIN: beta-2 adrenergic receptor-like [K04142]
  109887491: glutamate receptor ionotropic, kainate 4-like [K05204]
  109887850: muscarinic acetylcholine receptor M2 [K04130]
  109888048: LOW QUALITY PROTEIN: glutamate receptor ionotropic, NMDA 2A [K05209]
  109888151: guanine nucleotide-binding protein G(o) subunit alpha [K04534]
  109888363: D(1) dopamine receptor-like [K04144]
  109888506: 5-hydroxytryptamine receptor 3A-like [K04819]
  109888507: 5-hydroxytryptamine receptor 3A-like [K04819]
  109888534: glutamate receptor ionotropic, NMDA 3B-like [K05214]
  109888614: solute carrier family 1 (high affinity glutamate/aspartate transporter), member 6 [K05617]
  109888672: neuromedin-K receptor-like [K04223]
  109888691: MFS transporter, ACS family, solute carrier family 17 (sodium-dependent inorganic phosphate cotransporter), member 6/7/8 [K12302]
  109888781: MFS transporter, DHA1 family, solute carrier family 18 (vesicular amine transporter), member A1/2 [K08155]
  109888808: muscarinic acetylcholine receptor M3 [K04131]
  grm3 (109888853): metabotropic glutamate receptor 3-like [K04606]
  109888883: muscarinic acetylcholine receptor M2-like [K04130]
  ogfrl1 (109888973): opioid growth factor receptor-like protein 1 [K27951]
  109888984: alpha-2A adrenergic receptor [K04138]
  109888993: D(1C) dopamine receptor-like [K05840]
  htr2b (109889027): 5-hydroxytryptamine receptor 2B [K04157]
  109889092: solute carrier family 1 (glutamate transporter), member 7 [K05618]
  109889322: guanine nucleotide-binding protein G(o) subunit alpha [K04534]
  109889489: solute carrier family 1 (glial high affinity glutamate transporter), member 2 [K05613]
  109889508: guanine nucleotide-binding protein G(i) subunit alpha [K04630]
  109889525: guanine nucleotide-binding protein G(s) subunit alpha [K04632]
  109889555: protein kinase C alpha type isoform X1 [K02677; EC 2.7.11.13]
  109889812: gamma-aminobutyric acid receptor subunit pi isoform X1 [K05189]
  109890084: guanine nucleotide-binding protein G(I)/G(S)/G(O) subunit gamma-7 [K04543]
  109890141: adenosine receptor A1-like [K04265]
  slc6a22.2 (109890256): solute carrier family 6 (neurotransmitter transporter, GABA) member 13 [K05046]
  109890285: D(1B) dopamine receptor-like [K05840]
  109890299: P2Y purinoceptor 1-like [K04270]
  109890384: guanine nucleotide-binding protein subunit alpha-11 [K04635]
  109890415: gamma-aminobutyric acid receptor subunit alpha-5-like [K05175]
  109890610: gamma-aminobutyric acid receptor subunit gamma-3 isoform X2 [K05186]
  109890611: gamma-aminobutyric acid receptor subunit beta-3 isoform X1 [K05181]
  109890716: solute carrier family 6 (neurotransmitter transporter, GABA) member 13 [K05046]
  109890800: solute carrier family 32 (vesicular inhibitory amino acid transporter) [K15015]
  109890826: metabotropic glutamate receptor 4 isoform X1 [K04607]
  109890841: adenosine receptor A1 [K04265]
  109890863: guanine nucleotide-binding protein G(i) subunit alpha [K04630]
  109890878: guanine nucleotide-binding protein G(I)/G(S)/G(T) subunit beta-1 [K04536]
  109890943: metabotropic glutamate receptor 6-like [K04608]
  109890972: opioid growth factor receptor-like protein 1 [K27951]
  109891116: guanine nucleotide-binding protein G(i) subunit alpha [K04630]
  109891172: guanine nucleotide-binding protein G(i) subunit alpha [K04630]
  109891258: solute carrier family 6 (neurotransmitter transporter, betaine/GABA) member 12 [K05045]
  109891259: solute carrier family 6 (neurotransmitter transporter, GABA) member 13 [K05046]
  109891276: solute carrier family 6 (neurotransmitter transporter, GABA) member 13 [K05046]
  109891502: adenosine receptor A1-like [K04265]
  109891576: metabotropic glutamate receptor 2 [K04605]
  109891612: metabotropic glutamate receptor 2-like isoform X1 [K04605]
  109891653: neuronal acetylcholine receptor subunit alpha-4-like [K04806]
  109891723: 5-hydroxytryptamine receptor 4-like [K04160]
  p2rx5 (109891811): P2X purinoceptor 5-like [K05219]
  htr3b (109891822): 5-hydroxytryptamine receptor 3B isoform X1 [K04819]
  htr3a (109891823): 5-hydroxytryptamine receptor 3A [K04819]
  109891844: solute carrier family 6 (neurotransmitter transporter, betaine/GABA) member 12 [K05045]
  109891962: glutamate receptor ionotropic, NMDA 2B-like isoform X1 [K05210]
  109892015: glutamate receptor ionotropic, NMDA 2C-like isoform X1 [K05211]
  109892064: solute carrier family 1 (glial high affinity glutamate transporter), member 3 [K05614]
  adora2b (109892130): adenosine receptor A2b [K04267]
  gabrb2b (109892171): gamma-aminobutyric acid receptor subunit beta-2 [K05181]
  109892175: D(1)-like dopamine receptor [K04144]
  adra1ba (109892185): alpha-1A adrenergic receptor [K04136]
  109892222: guanine nucleotide-binding protein G(I)/G(S)/G(O) subunit gamma-T2 [K04549]
  109892283: guanine nucleotide-binding protein G(I)/G(S)/G(O) subunit gamma-5 [K04542]
  109892404: guanine nucleotide-binding protein G(q) subunit alpha [K04634]
  109892656: glutamate receptor 3 isoform X2 [K05199]
  109892679: guanine nucleotide-binding protein G(I)/G(S)/G(T) subunit beta-2 [K04537]
  109892874: solute carrier family 6 (neurotransmitter transporter, betaine/GABA) member 12 [K05045]
  109892910: glutamate receptor 4 isoform X2 [K05200]
  gabra6b (109892966): gamma-aminobutyric acid receptor subunit alpha-6 isoform X1 [K05175]
  gabra1 (109892967): gamma-aminobutyric acid receptor subunit alpha-1-like [K05175]
  gabrg2 (109892968): gamma-aminobutyric acid receptor subunit gamma-2 isoform X2 [K05186]
  109893000: beta-2 adrenergic receptor [K04142]
  109893020: glutamate receptor 1 isoform X1 [K05197]
  109893026: P2X purinoceptor 1 isoform X1 [K05215]
  109893453: solute carrier family 6 (neurotransmitter transporter, GABA) member 13 [K05046]
  109893473: solute carrier family 6 (neurotransmitter transporter, GABA) member 13 [K05046]
  109893594: guanine nucleotide-binding protein G(I)/G(S)/G(O) subunit gamma-5 [K04542]
  109893717: gamma-aminobutyric acid receptor subunit beta-1-like [K05181]
  109893720: gamma-aminobutyric acid receptor subunit alpha-2-like isoform X1 [K05175]
  109893726: 1-phosphatidylinositol 4,5-bisphosphate phosphodiesterase beta-1 [K05858; EC 3.1.4.11]
  109893795: guanine nucleotide-binding protein subunit beta-5 [K04539]
  109893848: P2X purinoceptor 3-like [K05217]
  109893856: neuromedin-K receptor [K04224]
  109893867: metabotropic glutamate receptor 1-like isoform X2 [K04603]
  109893881: gamma-aminobutyric acid receptor subunit rho-2 isoform X2 [K05190]
  109893908: gamma-aminobutyric acid receptor subunit gamma-1 [K05186]
  109893982: 5-hydroxytryptamine receptor 1D-like [K04153]
  109893985: gamma-aminobutyric acid receptor subunit rho-1-like [K05190]
  htr1d (109893990): 5-hydroxytryptamine receptor 1D-like [K04153]
  109894190: alpha-1D adrenergic receptor-like [K04137]
  109894240: guanine nucleotide-binding protein G(I)/G(S)/G(O) subunit gamma-2 [K07826]
  chrm5a (109894522): muscarinic acetylcholine receptor M5 [K04133]
  109894638: prepronociceptin [K25696]
  109894746: glycine receptor subunit alpha-3-like [K05195]
  p2rx3b (109894772): P2X purinoceptor 3-like [K05217]
  109894779: neuromedin-K receptor-like [K04224]
  109894787: trace amine-associated receptor 3-like [K04160]
  109894887: P2X purinoceptor 4 [K05218]
  109894931: substance-P receptor-like [K04222]
  109895004: neuronal acetylcholine receptor subunit alpha-3-like [K04805]
  109895005: neuronal acetylcholine receptor subunit beta-4-like [K04815]
  109895022: histamine H3 receptor-like isoform X1 [K04151]
  p2rx2 (109895057): P2X purinoceptor 2-like [K05216]
  slc6a4b (109895062): solute carrier family 6 (neurotransmitter transporter, serotonin) member 4 [K05037]
  109895108: alpha-1A adrenergic receptor-like [K04135]
  htr7c (109895136): 5-hydroxytryptamine receptor 7-like [K04163]
  109895163: 5-hydroxytryptamine receptor 1A-alpha-like [K04153]
  109895224: MFS transporter, ACS family, solute carrier family 17 (sodium-dependent inorganic phosphate cotransporter), member 6/7/8 [K12302]
  109895302: solute carrier family 6 (neurotransmitter transporter, glycine) member 5/9 [K05038]
  109895521: guanine nucleotide-binding protein G(i) subunit alpha [K04630]
  109895676: guanine nucleotide-binding protein G(q) subunit alpha [K04634]
  109895764: tachykinin 3 [K05240]
  adora2a (109895776): adenosine receptor A2a [K04266]
  109895913: guanine nucleotide-binding protein G(i) subunit alpha [K04630]
  adra2b (109896052): alpha-2B adrenergic receptor-like [K04139]
  109896362: solute carrier family 5 (high affinity choline transporter), member 7 [K14387]
  109896403: D(4) dopamine receptor [K04147]
  si:dkey-6n21.13 (109896423): P2Y purinoceptor 3 [K04271]
  109896462: alpha-2 adrenergic receptor-like [K04140]
  gnai1 (109896616): guanine nucleotide-binding protein G(i) subunit alpha [K04630]
  109896752: metabotropic glutamate receptor 8-like isoform X1 [K04610]
  109896782: 5-hydroxytryptamine receptor 3A [K04819]
  plcb3 (109896842): 1-phosphatidylinositol 4,5-bisphosphate phosphodiesterase beta-3 isoform X1 [K05858; EC 3.1.4.11]
  ache (109896862): acetylcholinesterase [K01049; EC 3.1.1.7]
  109897045: solute carrier family 1 (neuronal/epithelial high affinity glutamate transporter), member 1 [K05612]
  109897359: glutamate receptor ionotropic, NMDA 2B-like [K05210]
  109897407: solute carrier family 1 (glial high affinity glutamate transporter), member 2 [K05613]
  gnb5a (109897437): guanine nucleotide-binding protein subunit beta-5 [K04539]
  drd4a (109897456): D(4) dopamine receptor [K04147]
  109897482: opioid growth factor receptor isoform X1 [K27951]
  109897524: guanine nucleotide-binding protein G(I)/G(S)/G(O) subunit gamma-12 [K04347]
  gngt2a (109897577): guanine nucleotide-binding protein G(I)/G(S)/G(O) subunit gamma-T2 [K04549]
  109897772: metabotropic glutamate receptor 8 [K04610]
  109897816: solute carrier family 6 (neurotransmitter transporter, GABA) member 13 [K05046]
  109897876: guanine nucleotide-binding protein subunit alpha-11 [K04635]
  109898046: P2Y purinoceptor 1 [K04270]
  109898174: MFS transporter, ACS family, solute carrier family 17 (sodium-dependent inorganic phosphate cotransporter), member 6/7/8 [K12302]
  109898249: neuronal acetylcholine receptor subunit beta-4-like [K04815]
  p2ry11 (109898517): P2Y purinoceptor 11 [K08387]
  109898550: tachykinin 4 [K05241]
  109898673: guanine nucleotide-binding protein G(I)/G(S)/G(T) subunit beta-1 [K04536]
  109898684: glutamate receptor ionotropic, NMDA 2C-like isoform X1 [K05211]
  109898739: cAMP-dependent protein kinase catalytic subunit alpha isoform X1 [K04345; EC 2.7.11.11]
  109898746: 5-hydroxytryptamine receptor 3A-like [K04819]
  109898747: 5-hydroxytryptamine receptor 3A-like [K04819]
  109898791: histamine H3 receptor-like [K04151]
  109898832: gamma-aminobutyric acid receptor subunit pi-like [K05189]
  109898851: opioid growth factor receptor-like protein 1 [K27951]
  109898857: alpha-2A adrenergic receptor-like [K04138]
  109898868: muscarinic acetylcholine receptor M3-like [K04131]
  109898904: guanine nucleotide-binding protein G(i) subunit alpha [K04630]
  109898963: solute carrier family 6 (neurotransmitter transporter, betaine/GABA) member 12 [K05045]
  penkb (109899037): proenkephalin-A [K18832]
  109899043: delta-type opioid receptor-like [K04214]
  109899048: 5-hydroxytryptamine receptor 5A-like isoform X1 [K04161]
  109899054: melanocortin receptor 4-like [K04202]
  slc18a2 (109899097): synaptic vesicular amine transporter [K08155]
  109899123: D(1)-like dopamine receptor [K05840]
  109899158: MFS transporter, DHA1 family, solute carrier family 18 (vesicular acetylcholine transporter), member A3 [K14636]
  gnal (109899328): guanine nucleotide-binding protein G(olf) subunit alpha [K04633]
  109899614: adenosine receptor A1 [K04265]
  slc32a1 (109899700): solute carrier family 32 (vesicular inhibitory amino acid transporter) [K15015]
  tacr2 (109899890): neuromedin-K receptor isoform X1 [K04223]
  109899962: choline O-acetyltransferase [K00623; EC 2.3.1.6]
  109900139: D(3) dopamine receptor-like [K04146]
  109900235: gamma-aminobutyric acid receptor subunit rho-1-like [K05190]
  109900360: neuromedin-K receptor isoform X1 [K04224]
  plcb4 (109900392): LOW QUALITY PROTEIN: 1-phosphatidylinositol 4,5-bisphosphate phosphodiesterase beta-4 [K05858; EC 3.1.4.11]
  109900415: trace amine-associated receptor 3-like [K04160]
  109900471: glycine receptor subunit alpha-3-like [K05195]
  109900537: glutamate receptor ionotropic, kainate 2-like [K05202]
  109900629: 5-hydroxytryptamine receptor 1B [K04153]
  109900649: gamma-aminobutyric acid receptor subunit rho-2-like [K05190]
  grik5 (109900651): glutamate receptor ionotropic, kainate 5-like isoform X1 [K05205]
  109900890: metabotropic glutamate receptor 2 [K04605]
  109900969: 1-phosphatidylinositol 4,5-bisphosphate phosphodiesterase beta-1 isoform X1 [K05858; EC 3.1.4.11]
  grm1a (109900996): metabotropic glutamate receptor 1-like isoform X2 [K04603]
  109901059: neuromedin-K receptor [K04224]
  109901067: alpha-1D adrenergic receptor [K04137]
  109901194: glutamate receptor ionotropic, kainate 2 [K05202]
  109901346: 5-hydroxytryptamine receptor 1E-like [K04153]
  chrnb2 (109901422): neuronal acetylcholine receptor subunit beta-2-like [K04813]
  109901479: D(2) dopamine receptor A-like isoform X1 [K04145]
  109901493: guanine nucleotide-binding protein G(I)/G(S)/G(T) subunit beta-3 [K07825]
  grik2 (109901670): glutamate receptor ionotropic, kainate 2-like isoform X1 [K05202]
  109901764: glutamate receptor ionotropic, kainate 3-like [K05203]
  109902100: gamma-aminobutyric acid type B receptor subunit 1-like isoform X1 [K04615]
  109902101: D(2) dopamine receptor A-like [K04145]
  109902225: adenylate cyclase 3 [K08043; EC 4.6.1.1]
  109902258: 5-hydroxytryptamine receptor 2B-like [K04157]
  gnb4 (109902263): guanine nucleotide-binding protein subunit beta-4 [K04538]
  109902445: solute carrier family 1 (high affinity glutamate/aspartate transporter), member 6 [K05617]
  109902532: guanine nucleotide-binding protein G(q) subunit alpha [K04634]
  gng12b (109902766): guanine nucleotide-binding protein G(I)/G(S)/G(O) subunit gamma-12 [K04347]
  htr2a (109902889): 5-hydroxytryptamine receptor 2A [K04157]
  109902922: 5-hydroxytryptamine receptor 1F [K04153]
  109902943: solute carrier family 1 (glutamate transporter), member 7 [K05618]
  grin3bb (109902948): glutamate receptor ionotropic, NMDA 3A isoform X1 [K05214]
  109902977: solute carrier family 5 (high affinity choline transporter), member 7 [K14387]
  109902990: histamine H3 receptor-like [K04151]
  109903102: tachykinin 1 [K05239]
  109903108: delta-type opioid receptor-like [K04213]
  109903120: guanine nucleotide-binding protein G(I)/G(S)/G(T) subunit beta-3 [K07825]
  109903136: neuronal acetylcholine receptor subunit alpha-7 [K04809]
  109903144: 5-hydroxytryptamine receptor 1D-like [K04153]
  plcb2 (109903173): 1-phosphatidylinositol 4,5-bisphosphate phosphodiesterase beta-2 [K05858; EC 3.1.4.11]
  109903224: gamma-aminobutyric acid receptor subunit rho-2-like [K05190]
  109903232: metabotropic glutamate receptor 1 isoform X2 [K04603]
  109903239: guanine nucleotide-binding protein G(I)/G(S)/G(O) subunit gamma-2 [K07826]
  109903858: glutamate receptor ionotropic, kainate 3-like [K05203]
  109903870: gamma-aminobutyric acid receptor subunit rho-1 isoform X3 [K05190]
  109903895: prepronociceptin [K25696]
  109904021: muscarinic acetylcholine receptor M5-like [K04133]
  109904135: 1-phosphatidylinositol 4,5-bisphosphate phosphodiesterase beta-1-like [K05858; EC 3.1.4.11]
  109904152: gamma-aminobutyric acid receptor subunit alpha-2-like isoform X1 [K05175]
  109904153: gamma-aminobutyric acid receptor subunit beta-1-like [K05181]
  109904396: guanine nucleotide-binding protein G(T) subunit gamma-T1 [K04548]
  109904451: glutamate receptor ionotropic, kainate 5 isoform X1 [K05205]
  109904456: glutamate receptor ionotropic, NMDA 2D [K05212]
  109904497: 5-hydroxytryptamine receptor 1E-like [K04153]
  109904498: 5-hydroxytryptamine receptor 1B-like [K04153]
  109904559: gamma-aminobutyric acid receptor subunit gamma-1-like isoform X1 [K05186]
  109904662: gamma-aminobutyric acid type B receptor subunit 2-like [K04615]
  109904747: P2Y purinoceptor 14-like [K04299]
  109904932: P2Y purinoceptor 13-like [K08388]
  109904939: glutamate receptor ionotropic, kainate 1-like [K05201]
  109905143: P2Y purinoceptor 4-like isoform X2 [K04271]
  109905193: neuronal acetylcholine receptor subunit alpha-7-like [K04809]
  109905282: glutamate receptor 2 isoform X1 [K05198]
  gpr171 (109905347): probable G-protein coupled receptor 171 isoform X2 [K04299]
  109905688: P2X purinoceptor 5-like [K05219]
  109905877: solute carrier family 6 (neurotransmitter transporter, betaine/GABA) member 12 [K05045]
  109905890: P2Y purinoceptor 13-like [K08388]
  109905891: P2Y purinoceptor 12 [K04298]
  109905892: P2Y purinoceptor 13-like [K08388]
  109905923: glutamate receptor 3-like isoform X1 [K05199]
  109905971: P2X purinoceptor 3-like [K05217]
  109905979: gamma-aminobutyric acid receptor subunit alpha-6-like [K05175]
  109905998: alpha-2Db adrenergic receptor [K04140]
  109906004: histamine H2 receptor isoform X1 [K04150]
  109906015: neuronal acetylcholine receptor subunit alpha-3-like [K04808]
  109906016: neuronal acetylcholine receptor subunit beta-2-like [K04813]
  109906023: gamma-aminobutyric acid receptor subunit alpha-2 [K05175]
  drd2a (109906037): D(2) dopamine receptor isoform X1 [K04145]
  109906056: solute carrier family 6 (neurotransmitter transporter, serotonin) member 4 [K05037]
  109906270: alpha-2 adrenergic receptor-like [K04140]
  slc1a1 (109906527): solute carrier family 1 (neuronal/epithelial high affinity glutamate transporter), member 1 [K05612]
  109906796: solute carrier family 1 (glutamate transporter), member 7 [K05618]
  109906927: glutamate receptor ionotropic, NMDA 2D-like [K05212]
  109907022: metabotropic glutamate receptor 4-like [K04607]
  mc3r (109907043): melanocortin receptor 3-like [K04201]
  109907076: adenylate cyclase 6 [K08046; EC 4.6.1.1]
  gabbr2 (109907190): gamma-aminobutyric acid type B receptor subunit 2-like [K04615]
  109907398: delta-type opioid receptor [K04213]
  109907544: glutamate receptor ionotropic, kainate 5-like isoform X1 [K05205]
  109907718: metabotropic glutamate receptor 7 [K04609]
  109907771: solute carrier family 6 (neurotransmitter transporter, GABA) member 1 [K05034]
  109907781: opioid growth factor receptor [K27951]
  109907793: adenylate cyclase 6 [K08046; EC 4.6.1.1]
  109907810: solute carrier family 32 (vesicular inhibitory amino acid transporter) [K15015]
  109907814: guanine nucleotide-binding protein G(s) subunit alpha [K04632]
  109907917: neuronal acetylcholine receptor subunit alpha-4-like [K04806]
  109908081: guanine nucleotide-binding protein G(I)/G(S)/G(T) subunit beta-1 [K04536]
  109908083: gamma-aminobutyric acid receptor subunit delta isoform X1 [K05184]
  109908173: MFS transporter, ACS family, solute carrier family 17 (sodium-dependent inorganic phosphate cotransporter), member 9 [K12303]
  109908312: tachykinin 3 [K05240]
  109908489: tachykinin 1 [K05239]
  109908563: neuronal acetylcholine receptor subunit alpha-7-like [K04809]
  pdyn (109908592): proenkephalin-B [K15840]
  adcy2b (109908625): adenylate cyclase 2 [K08042; EC 4.6.1.1]
  109908695: guanine nucleotide-binding protein G(I)/G(S)/G(T) subunit beta-3 [K07825]
  109908719: 5-hydroxytryptamine receptor 5A [K04161]
  slc6a4a (109908964): solute carrier family 6 (neurotransmitter transporter, serotonin) member 4 [K05037]
  109909067: tachykinin 1 [K05239]
  109909189: gamma-aminobutyric acid type B receptor subunit 1-like [K04615]
  gria4a (109909277): glutamate receptor 4-like isoform X1 [K05200]
  grik4 (109909343): glutamate receptor ionotropic, kainate 4 [K05204]
  109909495: metabotropic glutamate receptor 5 [K04604]
  109909553: P2Y purinoceptor 3 [K04272]
  109909573: D(2)-like dopamine receptor [K04145]
  109909665: gamma-aminobutyric acid receptor subunit rho-3-like [K05190]
  109909720: melanocortin receptor 4-like [K04202]
  drd3 (109909731): D(3) dopamine receptor [K04146]
  109909794: guanine nucleotide-binding protein G(olf) subunit alpha [K04633]
  109910056: P2Y purinoceptor 4-like [K04271]
  109910084: histamine H2 receptor-like [K04150]
  109910101: 5-hydroxytryptamine receptor 4-like [K04160]
  109910153: neuronal acetylcholine receptor subunit alpha-7-like [K04809]
  109910155: neuronal acetylcholine receptor subunit alpha-3 [K04808]
  109910214: glycine receptor subunit alphaZ1 isoform X1 [K05193]
  109910292: glutamate receptor 3 [K05199]
  109910368: gamma-aminobutyric acid receptor subunit alpha-2-like [K05175]
  116352948: glutamate receptor ionotropic, NMDA 2B-like [K05210]
  adrb2a (116353566): beta-2 adrenergic receptor-like [K04142]
  116353979: 5-hydroxytryptamine receptor 3A-like [K04819]
  116354006: guanine nucleotide-binding protein G(I)/G(S)/G(O) subunit gamma-7 [K04543]
  116355449: alpha-2A adrenergic receptor-like [K04138]
  116356313: succinate receptor 1-like [K04270]
  116356840: uncharacterized protein LOC116356840 [K05212]
  116357482: guanine nucleotide-binding protein G(I)/G(S)/G(O) subunit gamma-4 [K04541]
  asip2b (116358614): agouti related protein [K05231]
  116358886: guanine nucleotide-binding protein G(I)/G(S)/G(O) subunit gamma-13 [K04547]
  116358911: guanine nucleotide-binding protein G(I)/G(S)/G(O) subunit gamma-5 [K04542]
  116359300: solute carrier family 6 (neurotransmitter transporter, dopamine) member 3 [K05036]
  116359609: solute carrier family 1 (glial high affinity glutamate transporter), member 2 [K05613]
  116359623: agouti related protein [K05231]
  116359719: muscarinic acetylcholine receptor M3-like [K04131]
  prkcab (116359989): protein kinase C alpha type-like isoform X1 [K02677; EC 2.7.11.13]
  116360058: alpha-2C adrenergic receptor-like [K04140]
  116360069: neuronal acetylcholine receptor subunit alpha-7-like [K04809]
  116360169: D(1) dopamine receptor-like [K04144]
  116360561: solute carrier family 6 (neurotransmitter transporter, GABA) member 1 [K05034]
  116363924: solute carrier family 5 (high affinity choline transporter), member 7 [K14387]
  116365347: 5-hydroxytryptamine receptor 3A-like isoform X1 [K04819]
  116365773: 5-hydroxytryptamine receptor 3A-like [K04819]
  116366449: protein kinase C beta type [K19662; EC 2.7.11.13]
  116366742: solute carrier family 6 (neurotransmitter transporter, GABA) member 1 [K05034]
  116371438: neuronal acetylcholine receptor subunit alpha-7-like [K04809]
  116373911: 5-hydroxytryptamine receptor 3A-like [K04819]
  116374073: glutamate receptor ionotropic, NMDA 3B-like [K05214]
  grin3a (116374338): glutamate receptor ionotropic, NMDA 3A-like [K05213]
  116374887: guanine nucleotide-binding protein subunit beta-5 [K04539]
  116375918: solute carrier family 1 (glial high affinity glutamate transporter), member 2 [K05613]
  116376353: gamma-aminobutyric acid type B receptor subunit 2-like isoform X1 [K04615]
  116376522: neuronal acetylcholine receptor subunit alpha-7-like [K04809]
  116376729: neuronal acetylcholine receptor subunit alpha-7-like [K04809]

Compounds on the reference map, across all species:
ATP; ADP; UDP; L-Glutamate; UDP-glucose; Glycine; UTP; Calcium cation; Choline; Diacylglycerol; Adenosine; 4-Aminobutanoate; Histamine; L-Noradrenaline; 3',5'-Cyclic AMP; Cl-; Serotonin; L-Adrenaline; Sodium cation; Acetylcholine; beta-Endorphin; alpha-Melanotropin; Dopamine; MET-enkephalin; Nocistatin; alpha-Neoendorphin; beta-Neoendorphin; Leu-enkephalin; Nociceptin; Substance P; Neuropeptide K; Neuropeptide gamma; Neurokinin A; Neurokinin B; Endokinin A/B; Endokinin C; Endokinin D; Agouti related protein (87-132); beta-Melanotropin; gamma-Melanotropin

Related pathways:
  Neuroactive ligand-receptor interaction
